Regulation of beta-cell development

Organism: Bos taurus
Source: Reactome R-BTA-186712; GO: endocrine pancreas development (GO:0031018)

Inferred computationally, by protein orthology, from the curated human pathway; names of forms and residue numbers follow that pathway's proteins.

References, PMID: 18094957, 11575290, 12591178, 15298336

Parent pathway: Developmental Biology
Sub-pathways:
- Regulation of gene expression in beta cells

Members (sub-pathways included) (1): FOXO1